L-arginine biosynthesis in Chitinophaga polysaccharea

Class: Amino-acid biosynthesis. Proteins placed by automatic annotation (unreviewed entries).

Sub-pathway: N(2)-acetyl-L-ornithine from L-glutamate
Step 2 of 4: acetylglutamate kinase (EC 2.7.2.8). Genes: argB (FHW36_106320, A0A561PLV2)
  N-acetyl-L-glutamate + ATP = N-acetyl-L-glutamyl 5-phosphate + ADP [RHEA:14629]
Step 3 of 4: N-acetyl-gamma-glutamyl-phosphate reductase (EC 1.2.1.38). Genes: argC (FHW36_106323, A0A561PLV8)
  N-acetyl-L-glutamate 5-semialdehyde + phosphate + NADP(+) = N-acetyl-L-glutamyl 5-phosphate + NADPH + H(+) [RHEA:21588]

Sub-pathway: carbamoyl phosphate from bicarbonate
Step 1 of 1: carbamoyl-phosphate synthase (glutamine-hydrolyzing) (EC 6.3.5.5). Genes: carA (FHW36_107372, A0A561PH37)
  hydrogencarbonate + L-glutamine + 2 ATP + H2O = carbamoyl phosphate + L-glutamate + 2 ADP + phosphate + 2 H(+) [RHEA:18633]
  L-glutamine + H2O = L-glutamate + NH4(+) [RHEA:15889]

Sub-pathway: L-arginine from L-ornithine and carbamoyl phosphate
Step 3 of 3: argininosuccinate lyase (EC 4.3.2.1). Genes: argH (FHW36_106317, A0A561PLX3)
  2-(N(omega)-L-arginino)succinate = fumarate + L-arginine [RHEA:24020]

Not placed at a step:
Member: N-succinylornithine carbamoyltransferase (EC 2.1.3.11). Genes: argF' (FHW36_106321, A0A561PLV7)
  N(2)-succinyl-L-ornithine + carbamoyl phosphate = N(2)-succinyl-L-citrulline + phosphate + H(+) [RHEA:25884]
Other members. Genes: FHW36_106324 (A0A561PLW2)
